Target: A6J0T4
Organism: Rattus norvegicus (translated from human by orthology)
Identifier: A6J0T4

Regulation collected from pathway and interaction resources:
- Nfya induces transcription of A6J0T4 [NTNU.Curated; PMID 22661915]
- Binding partners, no direction known: A6JER2 [HPRD, Lit-BM-17, SPIKE; PMID 14749716]; A6K2Q7 [DIP, HINT; PMID 20937909, 31288074, 33961781]; Snd1 [DIP, IntAct; PMID 20937909]